L-histidine biosynthesis in Methanocella paludicola SANAE

Class: Amino-acid biosynthesis. Proteins placed by automatic annotation (unreviewed entries).

Sub-pathway: L-histidine from 5-phospho-alpha-D-ribose 1-diphosphate
Step 1 of 9: ATP phosphoribosyltransferase (EC 2.4.2.17). Genes: hisG (MCP_2779, D1Z2C9)
  1-(5-phospho-beta-D-ribosyl)-ATP + diphosphate = 5-phospho-alpha-D-ribose 1-diphosphate + ATP [RHEA:18473]
Step 2 of 9: phosphoribosyl-ATP diphosphatase (EC 3.6.1.31). Genes: hisE (MCP_1982, D1Z032)
  1-(5-phospho-beta-D-ribosyl)-ATP + H2O = 1-(5-phospho-beta-D-ribosyl)-5'-AMP + diphosphate + H(+) [RHEA:22828]
Step 3 of 9: phosphoribosyl-AMP cyclohydrolase (EC 3.5.4.19). Genes: hisI (MCP_0573, D1YW23)
  1-(5-phospho-beta-D-ribosyl)-5'-AMP + H2O = 1-(5-phospho-beta-D-ribosyl)-5-[(5-phospho-beta-D-ribosylamino)methylideneamino]imidazole-4-carboxamide [RHEA:20049]
Step 4 of 9: 1-(5-phosphoribosyl)-5-[(5-phosphoribosylamino)methylideneamino]imidazole-4-carboxamide isomerase (EC 5.3.1.16). Genes: hisA (MCP_0907, D1YX07)
  1-(5-phospho-beta-D-ribosyl)-5-[(5-phospho-beta-D-ribosylamino)methylideneamino]imidazole-4-carboxamide = 5-[(5-phospho-1-deoxy-D-ribulos-1-ylimino)methylamino]-1-(5-phospho-beta-D-ribosyl)imidazole-4-carboxamide [RHEA:15469]
Step 5 of 9: imidazole glycerol-phosphate synthase (EC 4.3.2.10). Genes: hisF (MCP_0335, D1YVD5)
  5-[(5-phospho-1-deoxy-D-ribulos-1-ylimino)methylamino]-1-(5-phospho-beta-D-ribosyl)imidazole-4-carboxamide + L-glutamine = D-erythro-1-(imidazol-4-yl)glycerol 3-phosphate + 5-amino-1-(5-phospho-beta-D-ribosyl)imidazole-4-carboxamide + L-glutamate + H(+) [RHEA:24793]
Step 5 of 9: imidazole glycerol-phosphate synthase (EC 4.3.2.10); glutaminase (EC 3.5.1.2). Genes: hisH (MCP_0639, D1YW89)
  5-[(5-phospho-1-deoxy-D-ribulos-1-ylimino)methylamino]-1-(5-phospho-beta-D-ribosyl)imidazole-4-carboxamide + L-glutamine = D-erythro-1-(imidazol-4-yl)glycerol 3-phosphate + 5-amino-1-(5-phospho-beta-D-ribosyl)imidazole-4-carboxamide + L-glutamate + H(+) [RHEA:24793]
  L-glutamine + H2O = L-glutamate + NH4(+) [RHEA:15889]
Step 6 of 9: imidazoleglycerol-phosphate dehydratase (EC 4.2.1.19). Genes: hisB (MCP_0809, D1YWQ9)
  D-erythro-1-(imidazol-4-yl)glycerol 3-phosphate = 3-(imidazol-4-yl)-2-oxopropyl phosphate + H2O [RHEA:11040]
Step 7 of 9: histidinol-phosphate transaminase (EC 2.6.1.9). Genes: hisC (MCP_1006, D1YXA6)
  L-histidinol phosphate + 2-oxoglutarate = 3-(imidazol-4-yl)-2-oxopropyl phosphate + L-glutamate [RHEA:23744]
Step 9 of 9: histidinol dehydrogenase (EC 1.1.1.23). Genes: hisD (MCP_0704, D1YWF4)
  L-histidinol + 2 NAD(+) + H2O = L-histidine + 2 NADH + 3 H(+) [RHEA:20641]
